Organism: Medicago truncatula
Source: MapMan bin assignment (PLAZA 5.0)

Genes assigned to this bin (2):
- Medtr5g034420
- Medtr6g007210

MapMan bin: Nucleotide metabolism > deoxynucleotides > catabolism > deoxyguanidine triphosphatase (VEN4)
Identifier: 6.3.3.3
Parent bin: Nucleotide metabolism > deoxynucleotides > catabolism
